EMBL GEMs Caldithrix abyssi DSM 13497 LF13: Glycolysis / Gluconeogenesis
Organism: Caldithrix abyssi DSM 13497 LF13
22 reactions and 30 genes.
The model file names no subsystems; reactions are grouped by the subsystem or pathway that their identifiers have in BiGG, VMH, KEGG or MetaCyc, so a group may be only a fragment of its pathway.

1. Alcohol dehydrogenase (ethanol, NADP), EC 1.1.1.1, 1.1.1.184, 1.1.1.2
   Ethanol + NADP+ <=> Acetaldehyde + H+ + NADPH  (cytosol)
   Genes: WP_006930135.1

2. Enolase, EC 4.2.1.11
   D-Glycerate 2-phosphate <=> H2O + Phosphoenolpyruvate  (cytosol)
   Genes: WP_006926610.1

3. Pyruvate kinase, EC 2.7.1.40
   ADP + H+ + Phosphoenolpyruvate => ATP + Pyruvate  (cytosol)
   Genes: WP_006927207.1 or WP_006927427.1

4. L-lactate dehydrogenase, EC 1.1.1.27
   L-Lactate + NAD+ <=> H+ + NADH + Pyruvate  (cytosol)
   Genes: WP_006928715.1

5. Pyruvate-ferredoxin oxidoreductase, EC 1.2.7.1, 1.2.7.11
   CoA + Pyruvate + 2 Oxidized ferredoxin => Acetyl-CoA + CO2 + H+ + 2 Reduced ferredoxin  (cytosol)
   Genes: WP_006928237.1

6. Phosphoenolpyruvate synthase, EC 2.7.9.2
   ATP + H2O + Pyruvate => AMP + 2 H+ + Phosphoenolpyruvate + Phosphate  (cytosol)
   Genes: WP_006929126.1 or WP_006929160.1

7. Glucose-1-phosphatase, EC 3.1.3.10
   D-Glucose 1-phosphate + H2O => D-Glucose + Phosphate  (periplasm)
   Genes: WP_006928353.1

8. Hexokinase (D-glucose:ATP), EC 2.7.1.2
   ATP + D-Glucose => ADP + D-Glucose 6-phosphate + H+  (cytosol)
   Genes: WP_006929911.1 or WP_006930042.1 or WP_006930884.1

9. Glucose-6-phosphate isomerase, EC 5.3.1.9
   D-Glucose 6-phosphate <=> D-Fructose 6-phosphate  (cytosol)
   Genes: WP_006928873.1

10. Phosphofructokinase, EC 2.7.1.11
   ATP + D-Fructose 6-phosphate => ADP + D-Fructose 1,6-bisphosphate + H+  (cytosol)
   Genes: WP_006929329.1

11. Fructose-bisphosphate aldolase, EC 4.1.2.13
   D-Fructose 1,6-bisphosphate <=> Dihydroxyacetone phosphate + Glyceraldehyde 3-phosphate  (cytosol)
   Genes: WP_006929777.1 or WP_006929894.1 or WP_006930405.1

12. Triose-phosphate isomerase, EC 5.3.1.1
   Dihydroxyacetone phosphate <=> Glyceraldehyde 3-phosphate  (cytosol)
   Genes: WP_006930992.1 or WP_006930993.1

13. Glyceraldehyde-3-phosphate dehydrogenase, EC 1.2.1.59
   Glyceraldehyde 3-phosphate + NAD+ + Phosphate <=> 3-Phospho-D-glyceroyl phosphate + H+ + NADH  (cytosol)
   Genes: WP_006930994.1

14. Glyceraldehyde-3-phosphate dehydrogenase (NAD(P)+) (phosphorylating), EC 1.2.1.59
   3-Phospho-D-glyceroyl phosphate + H+ + NADPH => Glyceraldehyde 3-phosphate + NADP+ + Phosphate  (cytosol)
   Genes: WP_006930994.1

15. Phosphoglycerate kinase, EC 2.7.2.3
   3-Phospho-D-glycerate + ATP <=> 3-Phospho-D-glyceroyl phosphate + ADP  (cytosol)
   Genes: WP_006930993.1

16. Fructose-bisphosphatase, EC 3.1.3.11
   D-Fructose 1,6-bisphosphate + H2O => D-Fructose 6-phosphate + Phosphate  (cytosol)
   Genes: WP_006930577.1

17. Phosphofructokinase (ppi-dependent, EC 2.7.1.90
   D-Fructose 6-phosphate + Diphosphate => D-Fructose 1,6-bisphosphate + H+ + Phosphate  (cytosol)
   Genes: WP_006929214.1

18. PEPCK re, EC 4.1.1.32
   GTP + Oxaloacetate => CO2 + GDP + Phosphoenolpyruvate  (cytosol)
   Genes: WP_006928241.1

19. Phosphoglycerate mutase, EC 5.4.2.12
   D-Glycerate 2-phosphate <=> 3-Phospho-D-glycerate  (cytosol)
   Genes: WP_006928804.1

20. Glycogen phosphorylase
   Glycogen + Phosphate => D-Glucose 1-phosphate  (cytosol)
   Genes: WP_006927305.1 or WP_006927676.1 or WP_006929599.1

21. Glucose-1-phosphate adenylyltransferase, EC 2.7.7.27
   ATP + D-Glucose 1-phosphate + H+ => ADPglucose + Diphosphate  (cytosol)
   Genes: WP_006928353.1

22. Glycogen synthase (ADPGlc), EC 2.4.1.21
   ADPglucose => ADP + Glycogen + H+  (cytosol)
   Genes: WP_006927619.1 or WP_006929750.1 or WP_006930715.1